EMBL GEMs Nioella sediminis JS7 11: Threonine and Lysine Metabolism
Organism: Nioella sediminis JS7 11
13 reactions and 15 genes.
The model file names no subsystems; reactions are grouped by the subsystem or pathway that their identifiers have in BiGG, VMH, KEGG or MetaCyc, so a group may be only a fragment of its pathway.

1. Aspartate kinase (ASPK), EC 2.7.2.4
   L-Aspartate + ATP <=> 4-Phospho-L-aspartate + ADP  (cytosol)
   Genes: WP_071688493.1 or WP_071690066.1

2. Aspartate-semialdehyde dehydrogenase (ASAD), EC 1.2.1.11
   L-Aspartate 4-semialdehyde + Nicotinamide adenine dinucleotide phosphate + Phosphate <=> 4-Phospho-L-aspartate + H+ + Nicotinamide adenine dinucleotide phosphate - reduced  (cytosol)
   Genes: WP_071691140.1

3. L-allo-threonine dehydrogenase (ATHRDHr), EC 1.1.1.381
   L-Allo-threonine + Nicotinamide adenine dinucleotide phosphate <=> L-2-Amino-3-oxobutanoate + H+ + Nicotinamide adenine dinucleotide phosphate - reduced  (cytosol)

4. Homoserine dehydrogenase (NADPH) (HSDy), EC 1.1.1.3
   L-Homoserine + Nicotinamide adenine dinucleotide phosphate <=> L-Aspartate 4-semialdehyde + H+ + Nicotinamide adenine dinucleotide phosphate - reduced  (cytosol)
   Genes: WP_071690810.1

5. Dihydrodipicolinate synthase (DHDPS)
   L-Aspartate 4-semialdehyde + Pyruvate => 2,3-Dihydrodipicolinate + H+ + 2 H2O  (cytosol)
   Genes: WP_071689205.1 or WP_071689591.1

6. Dihydrodipicolinate reductase (NADPH) (DHDPRy), EC 1.3.1.26
   2,3-Dihydrodipicolinate + H+ + Nicotinamide adenine dinucleotide phosphate - reduced => Nicotinamide adenine dinucleotide phosphate + 2,3,4,5-Tetrahydrodipicolinate  (cytosol)
   Genes: WP_071691769.1

7. Tetrahydrodipicolinate succinylase (THDPS), EC 2.3.1.117
   H2O + Succinyl-CoA + 2,3,4,5-Tetrahydrodipicolinate => Coenzyme A + N-Succinyl-2-L-amino-6-oxoheptanedioate  (cytosol)
   Genes: WP_071691101.1

8. Succinyldiaminopimelate transaminase (SDPTA), EC 2.6.1.17
   2-Oxoglutarate + N-Succinyl-LL-2,6-diaminoheptanedioate <=> L-Glutamate + N-Succinyl-2-L-amino-6-oxoheptanedioate  (cytosol)
   Genes: WP_071688809.1 or WP_071689563.1

9. Homoserine kinase (HSK), EC 2.7.1.39
   ATP + L-Homoserine => ADP + H+ + O-Phospho-L-homoserine  (cytosol)

10. Threonine synthase (THRS), EC 4.2.3.1
   H2O + O-Phospho-L-homoserine => Phosphate + L-Threonine  (cytosol)
   Genes: WP_071688512.1

11. Succinyl-diaminopimelate desuccinylase (SDPDS), EC 3.5.1.18
   H2O + N-Succinyl-LL-2,6-diaminoheptanedioate => LL-2,6-Diaminoheptanedioate + Succinate  (cytosol)
   Genes: WP_071689084.1 or WP_071691092.1

12. Diaminopimelate epimerase (DAPE), EC 5.1.1.7
   LL-2,6-Diaminoheptanedioate <=> Meso-2,6-Diaminoheptanedioate  (cytosol)
   Genes: WP_071689623.1

13. Diaminopimelate decarboxylase (DAPDC), EC 4.1.1.20
   Meso-2,6-Diaminoheptanedioate + H+ => CO2 + L-Lysine  (cytosol)
   Genes: WP_071689355.1